Target: Tmem232
Organism: Mus musculus (translated from human by orthology)
Identifier: Q5K6N0
Protein name: Transmembrane protein 232

Regulation collected from pathway and interaction resources:
- Ar (Androgen receptor) regulates transcription of Tmem232 [HTRIdb; PMID 20610535]